Organism: Marivibrio halodurans. Proteins placed by automatic annotation (unreviewed entries).

Member: UDP-N-acetylglucosamine diphosphorylase (EC 2.7.7.23); glucosamine-1-phosphate N-acetyltransferase (EC 2.3.1.157). Genes: glmU (KAJ83_11475, A0A8J7SNF0)
  N-acetyl-alpha-D-glucosamine 1-phosphate + UTP + H(+) = UDP-N-acetyl-alpha-D-glucosamine + diphosphate [RHEA:13509]
  alpha-D-glucosamine 1-phosphate + acetyl-CoA = N-acetyl-alpha-D-glucosamine 1-phosphate + CoA + H(+) [RHEA:13725]
Member: UDP-3-O-(3-hydroxymyristoyl)glucosamine N-acyltransferase (EC 2.3.1.191). Genes: lpxD (KAJ83_00455, A0A8J7RYR6)
  a UDP-3-O-[(3R)-3-hydroxyacyl]-alpha-D-glucosamine + a (3R)-hydroxyacyl-[ACP] = a UDP-2-N,3-O-bis[(3R)-3-hydroxyacyl]-alpha-D-glucosamine + holo-[ACP] + H(+) [RHEA:53836]
Member: lipid-A-disaccharide synthase (EC 2.4.1.182). Genes: lpxB (KAJ83_00475, A0A8J7SJ74)
  a lipid X + a UDP-2-N,3-O-bis[(3R)-3-hydroxyacyl]-alpha-D-glucosamine = a lipid A disaccharide + UDP + H(+) [RHEA:67828]

Pathway: LPS lipid A biosynthesis (bacterial outer membrane biogenesis) in Marivibrio halodurans.
